Homologous recombination - Actinomadura sp. WMMB 499
KEGG pathway actw03440
Organism: Actinomadura sp. WMMB 499 (Prokaryotes > Bacteria > Actinomycetota > Actinomadura)
Derived from the reference map by orthology, which does not show that the pathway is active here.
Class: Genetic Information Processing > Replication and repair

[Genes]
F7P10_34945: polyribonucleotide nucleotidyltransferase [K00962; EC 2.7.7.8]
ruvC (F7P10_40185): crossover junction endodeoxyribonuclease RuvC [K01159; EC 3.1.21.10]
dnaB (F7P10_20775): replicative DNA helicase [K02314; EC 5.6.2.3]
F7P10_19005: toprim domain-containing protein [K02316; EC 2.7.7.101]
F7P10_35745: DNA primase [K02316; EC 2.7.7.101]
polA (F7P10_37410): DNA polymerase I [K02335; EC 2.7.7.7]
dnaE (F7P10_10205): DNA polymerase III subunit alpha [K02337; EC 2.7.7.7]
dnaE (F7P10_37140): DNA polymerase III subunit alpha [K02337; EC 2.7.7.7]
F7P10_20545: DNA polymerase III subunit beta [K02338; EC 2.7.7.7]
F7P10_20915: DNA polymerase III subunit beta [K02338; EC 2.7.7.7]
holA (F7P10_35330): DNA polymerase III subunit delta [K02340; EC 2.7.7.7]
F7P10_16960: DNA polymerase III subunit delta' [K02341; EC 2.7.7.7]
F7P10_36310: DEDD exonuclease domain-containing protein [K02342; EC 2.7.7.7]
F7P10_21160: DNA polymerase III subunit gamma and tau [K02343; EC 2.7.7.7]
F7P10_08635: single-stranded DNA-binding protein [K03111]
F7P10_20745: single-stranded DNA-binding protein [K03111]
F7P10_05005: SMC family ATPase [K03546]
F7P10_05010: exonuclease SbcCD subunit D [K03547]
ruvA (F7P10_40190): Holliday junction branch migration protein RuvA [K03550]
ruvB (F7P10_40195): Holliday junction branch migration DNA helicase RuvB [K03551; EC 5.6.2.4]
recA (F7P10_35175): recombinase RecA [K03553]
recX (F7P10_35180): recombination regulator RecX [K03565]
F7P10_03985: ATP-dependent RecD-like DNA helicase [K03581; EC 3.1.11.5]
recO (F7P10_35505): DNA repair protein RecO [K03584]
recF (F7P10_20535): DNA replication/repair protein RecF [K03629]
recN (F7P10_01660): DNA repair protein RecN [K03631]
F7P10_07205: RecQ family ATP-dependent DNA helicase [K03654; EC 5.6.2.4]
recQ (F7P10_18640): DNA helicase RecQ [K03654; EC 5.6.2.4]
recG (F7P10_33740): ATP-dependent DNA helicase RecG [K03655; EC 5.6.2.4]
pcrA (F7P10_12765): DNA helicase PcrA [K03657; EC 5.6.2.4]
F7P10_31760: ATP-dependent helicase [K03657; EC 5.6.2.4]
F7P10_31830: ATP-dependent DNA helicase UvrD2 [K03657; EC 5.6.2.4]
F7P10_36710: primosomal protein N' [K04066; EC 5.6.2.4]
recR (F7P10_21170): recombination protein RecR [K06187]
